A KEGG organism pathway
Organism: Corynebacterium hindlerae (Prokaryotes > Bacteria > Actinomycetota > Corynebacterium)
Projected from a reference pathway through KEGG orthologs, so not all of it need apply to this organism.

[Interactions and regulation (reference wiring, genes placed by orthology)]
Orthophosphate is linked to J5O04_03075 [senX3] (relation type not given).
J5O04_03075 [senX3] activates J5O04_03080 [regX3] by phosphorylation.
J5O04_03080 [regX3] induces expression of pstS and J5O04_03075 [senX3].
J5O04_05445 [mprB] activates J5O04_05440 [mprA] by phosphorylation.
J5O04_05440 [mprA] induces expression of J5O04_05450 [pepD].
J5O04_04605 [mtrB] activates J5O04_04600 [mtrA] by phosphorylation.
J5O04_04600 [mtrA] induces expression of dnaA.

[Genes]
J5O04_02410: alkaline phosphatase
family: protein [K01113; EC 3.1.3.1]
[EC:3.1.3.1]
J5O04_03075: sensor histidine kinase [K07768; EC 2.7.13.3]
J5O04_03080: response regulator transcription factor [K07776]
pstS (J5O04_11830): phosphate ABC transporter substrate-binding protein PstS [K02040]
J5O04_07900: heme [K02259; EC 1.17.99.9]
J5O04_05445: HAMP domain-containing histidine kinase [K07653; EC 2.7.13.3]
J5O04_05440: response regulator transcription factor [K07669]
J5O04_05450: trypsin-like peptidase domain-containing protein [K08372; EC 3.4.21.-]
J5O04_04605: HAMP domain-containing histidine kinase [K07654; EC 2.7.13.3]
J5O04_04600: response regulator transcription factor [K07670]
dnaA (J5O04_01440): chromosomal replication initiator protein DnaA [K02313]
J5O04_06830: ABC transporter permease [K09813]
J5O04_06825: ABC transporter ATP-binding protein [K09814; EC 7.6.2.-]
J5O04_05315: CoA ester lyase [K01644; EC 4.1.3.34]
J5O04_05345: CoA ester lyase [K01644; EC 4.1.3.34]
J5O04_04010: anaerobic C4-dicarboxylate transporter [K07792]
J5O04_05115: NADP-dependent malic enzyme [K00027; EC 1.1.1.38]
J5O04_02755: TadA family conjugal transfer-associated ATPase [K02283; EC 7.4.2.8]
J5O04_02760: type II secretion system F family protein [K12510]
J5O04_02765: type II secretion system F family protein [K12511]
glnA (J5O04_10040): type I glutamate--ammonia ligase [K01915; EC 6.3.1.2]
J5O04_10085: glutamine synthetase [K01915; EC 6.3.1.2]
J5O04_00365: acetyl-CoA C-acetyltransferase [K00626; EC 2.3.1.9]
J5O04_00780: acetyl-CoA C-acetyltransferase [K00626; EC 2.3.1.9]
J5O04_11900: cation:dicarboxylase symporter family transporter [K11103]
J5O04_04475: hydrogenase small subunit [K06282; EC 1.12.99.6]
J5O04_04480: nickel-dependent hydrogenase large subunit [K06281; EC 1.12.99.6]
J5O04_10915: TRAP transporter large permease [K11690]
J5O04_02705: Crp/Fnr family transcriptional regulator [K10914]
J5O04_11760: cytochrome ubiquinol oxidase subunit I [K00425; EC 7.1.1.7]
cydB (J5O04_11765): cytochrome d ubiquinol oxidase subunit II [K00426; EC 7.1.1.7]
J5O04_10140: low molecular weight phosphotyrosine protein phosphatase [K25307; EC 3.1.3.48]

The pathway described above: Two-component system - Corynebacterium hindlerae
KEGG pathway chin02020
Class: Environmental Information Processing > Signal transduction
